Steroid biosynthesis in Crocodylus porosus

Class: Lipid metabolism. Proteins placed by automatic annotation (unreviewed entries).

Other members. Genes: CYP17A1 (A0A7M4F2F4)
